Molybdopterin biosynthesis in Cupidesulfovibrio liaohensis KPS

Genome GCF_031326125.1 (Thermodesulfobacteriota); 10 of 12 orthologous groups present.

- ModA, ABC-type molybdate transport system, periplasmic component (COG0725): KPS_RS14405 (WP_309540880.1, 260 aa), KPS_RS17510 (WP_309541387.1, 286 aa)
- ModB, ABC-type molybdate transport system, permease component (COG4149): KPS_RS14425 (WP_167128722.1, 235 aa)
- MoaA, GTP 3',8-cyclase MoaA (COG2896; EC 4.1.99.22): KPS_RS07510 (WP_309543077.1, 361 aa), KPS_RS17525 (WP_309541390.1, 220 aa)
- MoaC, Molybdenum cofactor biosynthesis enzyme MoaC (COG0315; EC 4.6.1.17): KPS_RS13355 (WP_309540702.1, 235 aa)
- MoaE, Molybdopterin synthase catalytic subunit MoaE (COG0314; EC 2.8.1.12): KPS_RS05315 (WP_012612020.1, 120 aa)
- MobA, Molybdopterin-guanine dinucleotide biosynthesis protein A (COG0746; EC 2.7.7.77): KPS_RS07515 (WP_309542732.1, 272 aa)
- MobB, Molybdopterin-guanine dinucleotide biosynthesis adapter protein (COG1763): KPS_RS07435 (WP_309542719.1, 248 aa)
- ThiF, Molybdopterin biosynthesis adenylyltransferase (COG0476; EC 2.7.7.80): KPS_RS04075 (WP_309542158.1, 985 aa), KPS_RS10980 (WP_309540308.1, 291 aa)
- MoeA, Molybdopterin Mo-transferase (COG0303; EC 2.10.1.1): KPS_RS03830 (WP_309542114.1, 347 aa), KPS_RS08190 (WP_309543081.1, 432 aa), KPS_RS09520 (WP_309540059.1, 547 aa), KPS_RS10225 (WP_309540180.1, 655 aa)
- MoaB, Molybdopterin adenylyltransferase MoaB/MogA (COG0521; EC 2.7.7.75): KPS_RS08090 (WP_309542832.1, 271 aa)
Not found in this genome: ModC (COG4148), MoaD (COG1977)
